Retinol metabolism - Panthera leo (lion)
KEGG pathway plez00830
Organism: Panthera leo (lion) (Eukaryotes > Animals > Mammals > Carnivora)
Genes are placed on KEGG's reference pathway by orthology. The organism may not use every step.
Class: Metabolism > Metabolism of cofactors and vitamins

[Reactions]
- beta-Carotene => Retinal. beta-Carotene + Oxygen <=> 2 Retinal (R00032, EC 1.13.11.63). Catalysed by beta-carotene 15,15'-dioxygenase: BCO1 (122208382).
- Retinal => Retinoate. Retinal + NAD+ + H2O <=> Retinoate + NADH + H+ (R02123, EC 1.2.1.36). Catalysed by retinal dehydrogenase: ALDH1A1 (122205078), ALDH1A3 (122221687), ALDH1A2 (122221984).
- Retinoate => all-trans-Retinoyl-beta-glucuronide. Retinoate + UDP-glucuronate <=> all-trans-Retinoyl-beta-glucuronide + UDP (R02902, EC 2.4.1.17). Catalysed by glucuronosyltransferase: 122217127, 122218179.
- Retinoate => all-trans-18-Hydroxyretinoic acid. Retinoate + [Reduced NADPH---hemoprotein reductase] + Oxygen <=> all-trans-18-Hydroxyretinoic acid + [Oxidized NADPH---hemoprotein reductase] + H2O (R08390, EC 1.14.14.1, 1.14.14.-). Catalysed by cytochrome P450 family 1 subfamily A1: 122221160; cytochrome P450 family 26 subfamily A: 122202174; cytochrome P450 family 26 subfamily B: 122216187; cytochrome P450 family 26 subfamily C: 122202562.
- Retinoate => all-trans-5,6-Epoxyretinoic acid. Retinoate + NADPH + H+ + Oxygen <=> all-trans-5,6-Epoxyretinoic acid + NADP+ + H2O (R08391, EC 1.14.14.1). Catalysed by cytochrome P450 family 2 subfamily S1: 122208040.
- Retinoate => all-trans-4-Hydroxyretinoic acid. Retinoate + [Reduced NADPH---hemoprotein reductase] + Oxygen <=> all-trans-4-Hydroxyretinoic acid + [Oxidized NADPH---hemoprotein reductase] + H2O (R08392, EC 1.14.14.1, 1.14.14.-). Catalysed by cytochrome P450 family 1 subfamily A1: 122221160; cytochrome P450 family 1 subfamily A2: 122221159; cytochrome P450 family 2 subfamily S1: 122208040; cytochrome P450 family 2 subfamily W1: 122210261; cytochrome P450 family 26 subfamily A: 122202174; cytochrome P450 family 26 subfamily B: 122216187; cytochrome P450 family 26 subfamily C: 122202562.
- Retinal => Retinoate. Retinal + Oxygen + H2O <=> Retinoate + Hydrogen peroxide (R02125, EC 1.2.3.1). Catalysed by aldehyde oxidase: 122226472.
- 11-cis-Retinal <=> 11-cis-Retinol. 11-cis-Retinol + NAD+ <=> 11-cis-Retinal + NADH + H+ (R03048, EC 1.1.1.315, 1.1.1.-). Catalysed by 11-cis-retinol dehydrogenase / 3alpha-hydroxysteroid dehydrogenase: RDH5 (122224656); retinol dehydrogenase 10: RDH10 (122210790).
- 11-cis-Retinol => 11-cis-Retinyl palmitate. Palmitoyl-CoA + 11-cis-Retinol <=> CoA + 11-cis-Retinyl palmitate (R08381, EC 2.3.1.76). Catalysed by diacylglycerol O-acyltransferase 1: DGAT1 (122210964).
- 11-cis-Retinol => 11-cis-Retinyl palmitate. Palmitoylphosphatidylcholine + 11-cis-Retinol <=> 11-cis-Retinyl palmitate + 2-Acyl-sn-glycero-3-phosphocholine (R08389, EC 2.3.1.135). Catalysed by phosphatidylcholine-retinol O-acyltransferase: LRAT (122217768).
- 11-cis-Retinal <=> 11-cis-Retinol. 11-cis-Retinol + NADP+ <=> 11-cis-Retinal + NADPH + H+ (R08380, EC 1.1.1.-). Catalysed by retinol dehydrogenase 10: RDH10; retinol dehydrogenase 11: RDH11 (122222855).
- 9-cis-Retinol <=> 9-cis-Retinal. 9-cis-Retinol + NAD+ <=> 9-cis-Retinal + NADH + H+ (R08382, EC 1.1.1.315). Catalysed by 11-cis-retinol dehydrogenase / 3alpha-hydroxysteroid dehydrogenase: RDH5.
- 9-cis-Retinal => 9-cis-Retinoic acid. 9-cis-Retinal + Oxygen + H2O <=> 9-cis-Retinoic acid + Hydrogen peroxide (R08384, EC 1.2.3.1). Catalysed by aldehyde oxidase: 122226472.
- 9-cis-Retinal => 9-cis-Retinoic acid. 9-cis-Retinal + NAD+ + H2O <=> 9-cis-Retinoic acid + NADH + H+ (R08385, EC 1.2.1.36). Catalysed by retinal dehydrogenase: ALDH1A1, ALDH1A3, ALDH1A2.
- 9-cis-Retinol <=> 9-cis-Retinal. 9-cis-Retinol + NADP+ <=> 9-cis-Retinal + NADPH + H+ (R08383, EC 1.1.1.-). Catalysed by dehydrogenase/reductase SDR family member 4: 122222365; retinol dehydrogenase 11: RDH11; retinol dehydrogenase 12: RDH12 (122222857).
- Retinol <=> Retinal. Retinol + NAD+ <=> Retinal + NADH + H+ (R02124, EC 1.1.1.1, 1.1.1.105). Catalysed by S-(hydroxymethyl)glutathione dehydrogenase / alcohol dehydrogenase: ADH5 (122218020); retinol dehydrogenase 16: RDH16 (122224720); 17beta-estradiol 17-dehydrogenase / all-trans-retinol dehydrogenase (NAD+) / 3alpha(17beta)-hydroxysteroid dehydrogenase (NAD+): HSD17B6 (122224718); alcohol dehydrogenase 1/7: 122217062; alcohol dehydrogenase 4: ADH4 (122218457); all-trans-retinol dehydrogenase (NAD+): SDR16C5 (122211087); dehydrogenase/reductase SDR family member 7C: DHRS7C (122206476).
- Retinol => Retinyl ester. Acyl-CoA + Retinol <=> CoA + Retinyl ester (R02366, EC 2.3.1.76). Catalysed by diacylglycerol O-acyltransferase 1: DGAT1.
- Retinyl ester => Retinol. Retinyl palmitate + H2O <=> Retinol + Hexadecanoic acid (R02368, EC 3.1.1.-). Catalysed by patatin-like phospholipase domain-containing protein 4: PNPLA4 (122212624).
- Retinol <=> Retinyl palmitate. Palmitoyl-CoA + Retinol <=> CoA + Retinyl palmitate (R02367, EC 2.3.1.76). Catalysed by diacylglycerol O-acyltransferase 1: DGAT1.
- Retinol => all-trans-13,14-Dihydroretinol. all-trans-13,14-Dihydroretinol + Acceptor <=> Retinol + Reduced acceptor (R07163, EC 1.3.99.23). Catalysed by all-trans-retinol 13,14-reductase: RETSAT (122216266).
- Retinol <=> Retinal. Retinol + NADP+ <=> Retinal + NADPH + H+ (R08379, EC 1.1.1.300, 1.1.1.-). Catalysed by short-chain dehydrogenase/reductase 3: DHRS3 (122227033); dehydrogenase/reductase SDR family member 4: 122222365; retinol dehydrogenase 8: RDH8 (122213299); retinol dehydrogenase 10: RDH10; retinol dehydrogenase 11: RDH11; retinol dehydrogenase 12: RDH12; retinol dehydrogenase 13: RDH13 (122208700).
- Retinol => Retinyl ester. Phosphatidylcholine + Retinol <=> 2-Acyl-sn-glycero-3-phosphocholine + Retinyl ester (R08387, EC 2.3.1.135). Catalysed by phosphatidylcholine-retinol O-acyltransferase: LRAT.
- Retinyl ester => 11-cis-Retinol. Retinyl ester + H2O <=> 11-cis-Retinol + Fatty acid (R08388, EC 3.1.1.64). Catalysed by retinoid isomerohydrolase / lutein isomerase: RPE65 (122225901).
- Retinol => all-trans-3,4-Didehydroretinol. Retinol + 2 Reduced adrenal ferredoxin + 2 H+ + Oxygen <=> all-trans-3,4-Didehydroretinol + 2 Oxidized adrenal ferredoxin + 2 H2O (R11952, EC 1.14.19.53). Catalysed by all-trans-retinol 3,4-desaturase: 122228782.
